A KEGG organism pathway
Organism: Listeria ivanovii subsp. ivanovii PAM 55 (Prokaryotes > Bacteria > Bacilli > Listeria)
Derived from the reference map by orthology, which does not show that the pathway is active here.

## Reaction sequence 1 (genes listed for only part of it)
1. 3-Phospho-D-glycerate => 3-Phosphonooxypyruvate. 3-Phospho-D-glycerate + NAD+ <=> 3-Phosphonooxypyruvate + NADH + H+ (R01513, EC 1.1.1.95). Catalysed by D-3-phosphoglycerate dehydrogenase / 2-oxoglutarate reductase: LIV_2757.
2. 3-Phosphonooxypyruvate => O-Phospho-L-serine. O-Phospho-L-serine + 2-Oxoglutarate <=> 3-Phosphonooxypyruvate + L-Glutamate (R04173, EC 2.6.1.52). Catalysed by phosphoserine aminotransferase: serC (LIV_2758).
3. O-Phospho-L-serine => L-Serine. Reaction R00582. No gene is listed for this step.

## Reaction sequence 2 (genes listed for only part of it)
1. D-Ribulose 5-phosphate + Formaldehyde => D-arabino-Hex-3-ulose 6-phosphate. Reaction R05338. No gene is listed for this step.
2. D-arabino-Hex-3-ulose 6-phosphate => D-Fructose 6-phosphate. Reaction R05339. No gene is listed for this step.
3. D-Fructose 6-phosphate => D-Fructose 1,6-bisphosphate. ATP + D-Fructose 6-phosphate <=> ADP + D-Fructose 1,6-bisphosphate (R00756, EC 2.7.1.11). Catalysed by 6-phosphofructokinase 1: pfk (LIV_1527).
4. D-Fructose 1,6-bisphosphate <=> D-Glyceraldehyde 3-phosphate. D-Fructose 1,6-bisphosphate <=> Glycerone phosphate + D-Glyceraldehyde 3-phosphate (R01068, EC 4.1.2.13). Catalysed by fructose-bisphosphate aldolase, class II: LIV_0293, LIV_2125, LIV_2126.

## Further reactions
* Glycine => L-Serine. 5,10-Methylenetetrahydrofolate + Glycine + H2O <=> Tetrahydrofolate + L-Serine (R00945, EC 2.1.2.1). Catalysed by glycine hydroxymethyltransferase: glyA (LIV_2449).
* 2-Phospho-D-glycerate <=> Phosphoenolpyruvate. 2-Phospho-D-glycerate <=> Phosphoenolpyruvate + H2O (R00658, EC 4.2.1.11). Catalysed by enolase 1/2/3: eno (LIV_2360).
* Acetate <=> Acetyl phosphate. ATP + Acetate <=> ADP + Acetyl phosphate (R00315, EC 2.7.2.1). Catalysed by acetate kinase: AckA2 (LIV_1100), ackA (LIV_1538).
* Acetyl phosphate <=> Acetyl-CoA. Acetyl-CoA + Orthophosphate <=> CoA + Acetyl phosphate (R00230, EC 2.3.1.8). Catalysed by phosphate acetyltransferase: pta (LIV_2093).
* Acetate <=> Acetyl-CoA. ATP + Acetate + CoA <=> AMP + Diphosphate + Acetyl-CoA (R00235, EC 6.2.1.1). Catalysed by acetyl-CoA synthetase: LIV_2675.
* D-Fructose 1,6-bisphosphate => D-Fructose 6-phosphate. D-Fructose 1,6-bisphosphate + H2O <=> D-Fructose 6-phosphate + Orthophosphate (R00762, EC 3.1.3.11). Catalysed by fructose-1,6-bisphosphatase III: fbp (LIV_0768).
* L-Serine => 5,10-Methylenetetrahydromethanopterin. L-Serine + 5,6,7,8-Tetrahydromethanopterin <=> 5,10-Methylenetetrahydromethanopterin + Glycine + H2O (R09099, EC 2.1.2.1). Catalysed by glycine hydroxymethyltransferase: glyA.
* 2-Phospho-D-glycerate <=> 3-Phospho-D-glycerate (R01518, EC 5.4.2.11, 5.4.2.12). Catalysed by 2,3-bisphosphoglycerate-dependent phosphoglycerate mutase: LIV_2192; 2,3-bisphosphoglycerate-independent phosphoglycerate mutase: pgm (LIV_2361).
* Formate => CO2. Formate + NAD+ <=> H+ + CO2 + NADH (R00519, EC 1.17.1.9). Catalysed by formate dehydrogenase major subunit: LIV_2496.

Name of this pathway: Methane metabolism - Listeria ivanovii subsp. ivanovii PAM 55
KEGG pathway liv00680
Class: Metabolism > Energy metabolism

Methane is metabolized principally by methanotrophs and methanogens in the global carbon cycle. Methanotrophs consume methane as the only source of carbon, while methanogens produce methane as a metabolic byproduct. Methylotrophs, which are microorganisms that can obtain energy for growth by oxidizing one-carbon compounds, such as methanol and methane, are situated between methanotrophs and methanogens. Methanogens can obtain energy for growth by converting a limited number of substrates to methane under anaerobic conditions. Three types of methanogenic pathways are known: CO2 to methane, methanol to methane, and acetate to methane. Methanogens use 2-mercaptoethanesulfonate (CoM; coenzyme M) as the terminal methyl carrier in methanogenesis and have four enzymes for CoM biosynthesis. Coenzyme B-Coenzyme M heterodisulfide reductase (Hdr), requiring for the final reaction steps of methanogenic pathway, is divided into two types: cytoplasmic HdrABC in most methanogens and membrane-bound HdrED in Methanosarcina species. In methanotrophs and methyltrophs methane is oxidized to form formaldehyde, which is at the diverging point for further oxidation to CO2 for energy source and assimilation for biosynthesis. There are three pathways that convert formaldehyde to C2 or C3 compounds: serine pathway, ribulose monophosphate pathway, and xylulose monophosphate pathway. The first two pathways are found in prokaryotes and the third is found in yeast. As a special case of methylotrophs, various amines can be used as carbon sources in trimethylamine metabolism.
